Glycogen biosynthesis in Colletotrichum tofieldiae

Class: Glycan biosynthesis. Proteins placed by automatic annotation (unreviewed entries).

Member: glycogen(starch) synthase (EC 2.4.1.11). Genes: CT0861_06741 (A0A166TLH6)
  [(1->4)-alpha-D-glucosyl](n) + UDP-alpha-D-glucose = [(1->4)-alpha-D-glucosyl](n+1) + UDP + H(+) [RHEA:18549]
Other members. Genes: CT0861_10624 (A0A166NA46), CT0861_09241 (A0A166RTT0), CT0861_04408 (A0A166W4T4)
